MapMan bin: Cell cycle organisation > cytokinesis > endoplasmic reticulum (ER) reorganisation > regulatory E3 ubiquitin protein ligase (LUNAPARK)
Species: Aquilegia oxysepala
Database: MapMan bin assignment (PLAZA 5.0)
Identifier: 13.4.5.3
Parent bin: Cell cycle organisation > cytokinesis > endoplasmic reticulum (ER) reorganisation

Genes assigned to this bin (1):
- Aqoxy7G04165
